L-valine degradation in Danio rerio

Class: Amino-acid degradation. Proteins placed by automatic annotation (unreviewed entries).

Member: 3-hydroxyisobutyrate dehydrogenase (EC 1.1.1.31). Genes: hibadha (Q6DC72), hibadhb (Q7SXJ4)
  3-hydroxy-2-methylpropanoate + NAD(+) = 2-methyl-3-oxopropanoate + NADH + H(+) [RHEA:17681]
Member: 3-hydroxyisobutyryl-CoA hydrolase (EC 3.1.2.4). Genes: hibch (B2GQK9)
  3-hydroxy-2-methylpropanoyl-CoA + H2O = 3-hydroxy-2-methylpropanoate + CoA + H(+) [RHEA:20888]
Other members. Genes: hibadha (A0A8M1N1R2), hibadhb (A0A8M1PE54)
